A KEGG organism pathway
Organism: Salmonella bongori NCTC 12419 (Prokaryotes > Bacteria > Enterobacteria > Salmonella)
Derived from the reference map by orthology, which does not show that the pathway is active here.

[Reaction sequence 1]
(1) 5-Phospho-alpha-D-ribose 1-diphosphate <=> 1-(5-Phospho-D-ribosyl)-ATP. 1-(5-Phospho-D-ribosyl)-ATP + Diphosphate <=> ATP + 5-Phospho-alpha-D-ribose 1-diphosphate (R01071, EC 2.4.2.17). Catalysed by ATP phosphoribosyltransferase: hisG (SBG_1898).
(2) 1-(5-Phospho-D-ribosyl)-ATP => Phosphoribosyl-AMP. 1-(5-Phospho-D-ribosyl)-ATP + H2O <=> Phosphoribosyl-AMP + Diphosphate (R04035, EC 3.6.1.31). Catalysed by phosphoribosyl-AMP cyclohydrolase / phosphoribosyl-ATP pyrophosphohydrolase: hisI (SBG_1905).
(3) Phosphoribosyl-AMP => 5-(5-Phospho-D-ribosylaminoformimino)-1-(5-phosphoribosyl)-imidazole-4-carboxamide. Phosphoribosyl-AMP + H2O <=> 5-(5-Phospho-D-ribosylaminoformimino)-1-(5-phosphoribosyl)-imidazole-4-carboxamide (R04037, EC 3.5.4.19). Catalysed by phosphoribosyl-AMP cyclohydrolase / phosphoribosyl-ATP pyrophosphohydrolase: hisI.
(4) 5-(5-Phospho-D-ribosylaminoformimino)-1-(5-phosphoribosyl)-imidazole-4-carboxamide <=> N-(5'-Phospho-D-1'-ribulosylformimino)-5-amino-1-(5''-phospho-D-ribosyl)-4-imidazolecarboxamide (R04640, EC 5.3.1.16). Catalysed by phosphoribosylformimino-5-aminoimidazole carboxamide ribotide isomerase: hisA (SBG_1903).
(5) N-(5'-Phospho-D-1'-ribulosylformimino)-5-amino-1-(5''-phospho-D-ribosyl)-4-imidazolecarboxamide => D-erythro-1-(Imidazol-4-yl)glycerol 3-phosphate. N-(5'-Phospho-D-1'-ribulosylformimino)-5-amino-1-(5''-phospho-D-ribosyl)-4-imidazolecarboxamide + L-Glutamine <=> D-erythro-1-(Imidazol-4-yl)glycerol 3-phosphate + 1-(5'-Phosphoribosyl)-5-amino-4-imidazolecarboxamide + L-Glutamate (R04558, EC 4.3.2.10). Catalysed by imidazole glycerol-phosphate synthase subunit HisF: hisF (SBG_1904); imidazole glycerol-phosphate synthase subunit HisH: hisH (SBG_1902).
(6) D-erythro-1-(Imidazol-4-yl)glycerol 3-phosphate => 3-(Imidazol-4-yl)-2-oxopropyl phosphate. D-erythro-1-(Imidazol-4-yl)glycerol 3-phosphate <=> 3-(Imidazol-4-yl)-2-oxopropyl phosphate + H2O (R03457, EC 4.2.1.19). Catalysed by imidazoleglycerol-phosphate dehydratase / histidinol-phosphatase: hisB (SBG_1901).
(7) 3-(Imidazol-4-yl)-2-oxopropyl phosphate <=> L-Histidinol phosphate. L-Histidinol phosphate + 2-Oxoglutarate <=> 3-(Imidazol-4-yl)-2-oxopropyl phosphate + L-Glutamate (R03243, EC 2.6.1.9). Catalysed by histidinol-phosphate aminotransferase: hisC (SBG_1900).
(8) L-Histidinol phosphate => L-Histidinol. L-Histidinol phosphate + H2O <=> L-Histidinol + Orthophosphate (R03013, EC 3.1.3.15). Catalysed by imidazoleglycerol-phosphate dehydratase / histidinol-phosphatase: hisB.
(9) L-Histidinol => L-Histidinal. L-Histidinol + NAD+ <=> L-Histidinal + NADH + H+ (R03012, EC 1.1.1.23). Catalysed by histidinol dehydrogenase: hisD (SBG_1899).
(10) L-Histidinal => L-Histidine. L-Histidinal + H2O + NAD+ <=> L-Histidine + NADH + H+ (R01163, EC 1.1.1.23). Catalysed by histidinol dehydrogenase: hisD.

[Reaction sequence 2 (genes listed for only part of it)]
(1) L-Histidine => Urocanate. L-Histidine <=> Urocanate + Ammonia (R01168, EC 4.3.1.3). Catalysed by histidine ammonia-lyase: hutH (SBG_0680).
(2) Urocanate => 4-Imidazolone-5-propanoate. 4-Imidazolone-5-propanoate <=> Urocanate + H2O (R02914, EC 4.2.1.49). Catalysed by urocanate hydratase: hutU (SBG_0679).
(3) 4-Imidazolone-5-propanoate => N-Formimino-L-glutamate. 4-Imidazolone-5-propanoate + H2O <=> N-Formimino-L-glutamate (R02288, EC 3.5.2.7). Catalysed by imidazolonepropionase: hutI (SBG_0676).
(4) N-Formimino-L-glutamate => N-Formyl-L-glutamate. Reaction R02286. No gene is listed for this step.
(5) N-Formyl-L-glutamate => L-Glutamate. Reaction R00525. No gene is listed for this step.
- Alternative to steps 4-5: N-Formimino-L-glutamate => L-Glutamate. N-Formimino-L-glutamate + H2O <=> L-Glutamate + Formamide (R02285, EC 3.5.3.8). Catalysed by formiminoglutamase: hutG (SBG_0677).

[Compounds on the reference map, across all species]
L-Glutamate; 2-Oxoglutarate; L-Aspartate; 5-Phospho-alpha-D-ribose 1-diphosphate; L-Histidine; Carnosine; Histamine; N-Formimino-L-glutamate; Urocanate; L-Histidinol; N-Formyl-L-aspartate; N-Formyl-L-glutamate; L-Histidinol phosphate; N(pi)-Methyl-L-histidine; beta-Alanyl-N(pi)-methyl-L-histidine; 3-(Imidazol-4-yl)-2-oxopropyl phosphate; L-Histidinal; 1-(5-Phospho-D-ribosyl)-ATP; Phosphoribosyl-AMP; Imidazole-4-acetate; Imidazol-5-yl-pyruvate; N-Formimino-L-aspartate; 4-Imidazolone-5-propanoate; 1-(5-Phosphoribosyl)imidazole-4-acetate; D-erythro-1-(Imidazol-4-yl)glycerol 3-phosphate; 1-(5'-Phosphoribosyl)-5-amino-4-imidazolecarboxamide; 5-(5-Phospho-D-ribosylaminoformimino)-1-(5-phosphoribosyl)-imidazole-4-carboxamide; N-(5'-Phospho-D-1'-ribulosylformimino)-5-amino-1-(5''-phospho-D-ribosyl)-4-imidazolecarboxamide; N-Methylhistamine; Imidazole-4-acetaldehyde; (1-Ribosylimidazole)-4-acetate; 4-Imidazolone-5-acetate; 4-(beta-Acetylaminoethyl)imidazole; Hydantoin-5-propionate; Imidazole lactate; Ergothioneine; Thiourocanic acid; 4-Oxoglutaramate; Hercynine; Methylimidazole acetaldehyde; Methylimidazoleacetic acid; N-Carbamyl-L-glutamate; Isoglutamine; Formylisoglutamine; Dihydrourocanate; S-(Hercyn-2-yl)-L-cysteine S-oxide; gamma-L-Glutamyl-S-(hercyn-2-yl)-L-cysteine S-oxide

The pathway described above: Histidine metabolism - Salmonella bongori NCTC 12419
KEGG pathway sbg00340
Class: Metabolism > Amino acid metabolism

[Modules complete in this genome]
- Histidine biosynthesis, PRPP => histidine (M00026)
- Histidine degradation, histidine => N-formiminoglutamate => glutamate (M00045)

[Related pathways]
- Pentose phosphate pathway; Purine metabolism; Alanine, aspartate and glutamate metabolism
